Lipid IV(A) biosynthesis in Gossypium darwinii

Class: Glycolipid biosynthesis. Proteins placed by automatic annotation (unreviewed entries).

Sub-pathway: lipid IV(A) from (3R)-3-hydroxytetradecanoyl-[acyl-carrier-protein] and UDP-N-acetyl-alpha-D-glucosamine
Step 2 of 6: UDP-3-O-acyl-N-acetylglucosamine deacetylase (EC 3.5.1.108). Genes: ES288_D01G178600v1 (A0A5D2DQZ0), ES288_A01G172400v1 (A0A5D2HND3)
  a UDP-3-O-[(3R)-3-hydroxyacyl]-N-acetyl-alpha-D-glucosamine + H2O = a UDP-3-O-[(3R)-3-hydroxyacyl]-alpha-D-glucosamine + acetate [RHEA:67816]

Not placed at a step:
Other members. Genes: ES288_D01G092800v1 (A0A5D2DN48), ES288_A01G090200v1 (A0A5D2HJA3)
